Organism: Solanum tuberosum
Source: MapMan bin assignment (PLAZA 5.0)

Genes assigned to this bin (1):
- PGSC0003DMG400016444

MapMan bin: Photosynthesis > photorespiration > glycine decarboxylase complex > aminomethyltransferase component T-protein
Identifier: 1.3.4.2
Parent bin: Photosynthesis > photorespiration > glycine decarboxylase complex
